# Sulfur relay system - Vibrio spartinae
KEGG pathway vsr04122
Organism: Vibrio spartinae (Prokaryotes > Bacteria > other Gammaproteobacteria > Vibrio)
The steps and any description are KEGG's general ones. This genome's genes are matched to them by orthology.
Class: Genetic Information Processing > Folding, sorting and degradation

Interactions and regulation (reference wiring, genes placed by orthology)
- Key: -> activation, -| inhibition, => induced expression, =| repressed expression, --- binding, -+- dissociation, ..> indirect effect, -/- lost interaction, ... state change.
- iscS -> sseA
- iscS -> tusA
- tusB -> tusC

Genes
- iscS (Vspart_00746): Cysteine desulfurase [K04487; EC 2.8.1.7]
- sseA (Vspart_04024): 3-mercaptopyruvate sulfurtransferase [K01011; EC 2.8.1.1, 2.8.1.2]
- tusA (Vspart_00034): Sulfurtransferase TusA [K04085; EC 2.8.1.-]
- tusB (Vspart_03063): tRNA 2-thiouridine synthesizing protein [K07237]
- tusC (Vspart_03064): tRNA 2-thiouridine synthesizing protein [K07236]
